L-methionine biosynthesis via de novo pathway in Methanobrevibacter filiformis

Class: Amino-acid biosynthesis. Proteins placed by automatic annotation (unreviewed entries).

Sub-pathway: L-homoserine from L-aspartate
Step 1 of 3: aspartate kinase (EC 2.7.2.4). Genes: ask (MBFIL_01660, A0A166F9J3)
  L-aspartate + ATP = 4-phospho-L-aspartate + ADP [RHEA:23776]
Step 2 of 3: aspartate-semialdehyde dehydrogenase (EC 1.2.1.11). Genes: asd (MBFIL_01630, A0A166CXA8)
  L-aspartate 4-semialdehyde + phosphate + NADP(+) = 4-phospho-L-aspartate + NADPH + H(+) [RHEA:24284]

Sub-pathway: O-acetyl-L-homoserine from L-homoserine
Step 1 of 1: homoserine O-acetyltransferase (EC 2.3.1.31). Genes: metX (MBFIL_00710, A0A166FEC0)
  L-homoserine + acetyl-CoA = O-acetyl-L-homoserine + CoA [RHEA:13701]

Not placed at a step:
Other members. Genes: hom_1 (MBFIL_00620, A0A166CYC0), hom_2 (MBFIL_05820, A0A166DR79)
